Oxidative phosphorylation in Magnetospirillum gryphiswaldense MSR-1

Class: Energy metabolism. Proteins placed by automatic annotation (unreviewed entries).

Member: cytochrome-c oxidase (EC 7.1.1.9). Genes: ctaD (MGMSRv2__0549, V6EX59), fixN (MGMSRv2__2954, V6F3Z0)
  4 Fe(II)-[cytochrome c] + O2 + 8 H(+)(in) = 4 Fe(III)-[cytochrome c] + 2 H2O + 4 H(+)(out) [RHEA:11436]
Other members. Genes: fixP (MGMSRv2__2951, V6F763)
